Xylan Metabolism in Amphibacillus xylanus NBRC 15112
Subsystem of EMBL GEMs Amphibacillus xylanus NBRC 15112, a genome-scale metabolic model of Amphibacillus xylanus NBRC 15112. It holds 6 reactions and 3 genes.
The model file names no subsystems; reactions are grouped by the subsystem or pathway that their identifiers have in BiGG, VMH, KEGG or MetaCyc, so a group may be only a fragment of its pathway.

reaction | equation | compartment | EC | gene rule | PMID
Alpha-glucuronidase, de-branching xylan | H2O + Xylan (4 backbone units, 1 glcur side chain) ⇌ D-Glucuronate + Xylotetraose | cytosol | - | WP_081585478.1 | -
Exo-xylosidase | 3 H2O + Xylotetraose ⇌ 4 D-Xylose | cytosol | - | WP_015010998.1 | -
Exo-xylosidase | 2 H2O + Xylotriose ⇌ 3 D-Xylose | cytosol | - | WP_015010998.1 | -
Exo-xylosidase | H2O + Xylobiose ⇌ 2 D-Xylose | cytosol | - | WP_015010998.1 | -
Xylanase (endo-acting) (extracellular) | H2O + Xylan (12 backbone units, 3 glcur side chain) → Xylan (4 backbone units, 1 glcur side chain) + Xylan (8 backbone units, 2 glcur side chain) | extracellular space | - | WP_015010454.1 | -
Xylanase (endo-acting) (extracellular) | H2O + Xylan (8 backbone units, 2 glcur side chain) → 2 Xylan (4 backbone units, 1 glcur side chain) | extracellular space | - | WP_015010454.1 | -

Genes: WP_081585478.1, WP_015010454.1, WP_015010998.1